carotenoid biosynthesis

Organism: Sorghum bicolor
Source: SorghumCyc 1.0.1 (computationally predicted pathway/genome database)

Reactions in order:
1. 2 geranylgeranyl diphosphate => prephytoene diphosphate + diphosphate (EC 2.5.1.32; 2.5.1.32-RXN)
   enzyme: phytoene synthase, chloroplast precursor, putative, expressed, encoded by Sb02g032370.1 (SB02G032370.1), Sb10g031020.1 (SB10G031020.1), Sb10g031020.2 (SB10G031020.2), Sb08g022310.1 (SB08G022310.1)
2. prephytoene diphosphate => phytoene + diphosphate (EC 2.5.1.32; RXN-8002)
   enzyme: phytoene synthase, chloroplast precursor, putative, expressed, encoded by Sb02g032370.1 (SB02G032370.1), Sb10g031020.1 (SB10G031020.1), Sb10g031020.2 (SB10G031020.2), Sb08g022310.1 (SB08G022310.1)
3. phytoene + O2 + a reduced acceptor => phytofluene + 2 H2O + an acceptor (EC 1.14.99.-; RXN-8023)
   no enzyme is linked to this step in the database
4. phytofluene + O2 + a reduced acceptor => ζ-carotene + 2 H2O + an acceptor (EC 1.14.99.-; RXN-8024)
   no enzyme is linked to this step in the database
5. ζ-carotene + O2 + a reduced acceptor => neurosporene + 2 H2O + an acceptor (EC 1.14.99.30; RXN-8022)
   no enzyme is linked to this step in the database
6. O2 + a reduced acceptor + neurosporene => 2 H2O + an acceptor + trans-lycopene (EC 1.14.99.30; 1.14.99.30-RXN)
   enzyme: carotene 7,8-desaturase, encoded by Sb02g006110.1 (SB02G006110.1), Sb02g006100.1 (SB02G006100.1)
7. trans-lycopene => γ-carotene (EC 5.5.1.-; RXN1F-150)
   enzyme: lycopene beta cyclase, encoded by Sb04g006120.1 (SB04G006120.1)
8. γ-carotene => β-carotene (EC 5.5.1.-; RXN1F-151)
   enzyme: lycopene beta cyclase, encoded by Sb04g006120.1 (SB04G006120.1)
9. β-carotene + O2 + a reduced acceptor => β-cryptoxanthin + H2O + an acceptor (EC 1.14.99.-; RXN-8025)
   no enzyme is linked to this step in the database
10. β-cryptoxanthin + O2 + a reduced acceptor => zeaxanthin + H2O + an acceptor (EC 1.14.99.-; RXN-8026)
   no enzyme is linked to this step in the database
11. antheraxanthin + NAD(P)H + H+ + O2 => violaxanthin + NAD(P)+ + H2O (EC 1.14.13.90; RXN-7979)
   enzyme: monooxygenase activity, encoded by Sb06g018220.1 (SB06G018220.1), Sb06g018220.2 (SB06G018220.2)
   follows step 12, 14
12. violaxanthin + L-ascorbate => antheraxanthin + L-dehydro-ascorbate + H2O (EC 1.10.99.3; RXN-7984)
   enzyme: violaxanthin de-epoxidase, encoded by Sb06g012950.1 (SB06G012950.1)
   enzyme: violaxanthin de-epoxidase family protein, expressed, encoded by Sb03g032920.1 (SB03G032920.1)
13. antheraxanthin + L-ascorbate => zeaxanthin + L-dehydro-ascorbate + H2O (EC 1.10.99.3; RXN-7985)
   no enzyme is linked to this step in the database
   follows step 14
14. zeaxanthin + NAD(P)H + H+ + O2 => antheraxanthin + NAD(P)+ + H2O (EC 1.14.13.90; RXN-7978)
   enzyme: monooxygenase activity, encoded by Sb06g018220.1 (SB06G018220.1), Sb06g018220.2 (SB06G018220.2)
   follows step 10
15. trans-lycopene => δ-carotene (EC 5.5.1.-; RXN1F-147)
   enzyme: lycopene epsilon cyclase, encoded by Sb10g022690.1 (SB10G022690.1), Sb10g006130.1 (SB10G006130.1), Sb10g004400.1 (SB10G004400.1), Sb06g017260.1 (SB06G017260.1), Sb04g035393.1 (SB04G035393.1), Sb04g035360.1 (SB04G035360.1), Sb04g032450.1 (SB04G032450.1), Sb04g032440.1 (SB04G032440.1), Sb04g007630.1 (SB04G007630.1), Sb04g007620.1 (SB04G007620.1), Sb04g003695.1 (SB04G003695.1), Sb03g026030.1 (SB03G026030.1), Sb03g026020.1 (SB03G026020.1), Sb02g032680.1 (SB02G032680.1), Sb02g012390.1 (SB02G012390.1), Sb02g012380.1 (SB02G012380.1), Sb01g032290.1 (SB01G032290.1), Sb01g029800.2 (SB01G029800.2), Sb01g029800.1 (SB01G029800.1)
   follows step 6
16. δ-carotene => α-carotene (EC 5.5.1.-; RXN1F-148)
   enzyme: lycopene beta cyclase, encoded by Sb04g006120.1 (SB04G006120.1)
17. α-carotene + NADPH + O2 => zeinoxanthin + NADP+ + H2O (EC 1.14.99.-; RXN-5961)
   no enzyme is linked to this step in the database
18. zeinoxanthin + NADPH + O2 => lutein + NADP+ + H2O (EC 1.14.99.-; RXN-5962)
   enzyme: epsilon hydroxylase, encoded by Sb04g037300.1 (SB04G037300.1), Sb04g004850.1 (SB04G004850.1), Sb01g030050.1 (SB01G030050.1)
19. violaxanthin => trans-neoxanthin (EC 5.3.99.9; RXN1F-155)
   no enzyme is linked to this step in the database
   follows step 11

Genes (33): Sb02g032370.1, Sb10g031020.1, Sb10g031020.2, Sb08g022310.1, Sb02g006110.1, Sb02g006100.1, Sb04g006120.1, Sb06g018220.1, Sb06g018220.2, Sb06g012950.1, Sb03g032920.1, Sb10g022690.1, Sb10g006130.1, Sb10g004400.1, Sb06g017260.1, Sb04g035393.1, Sb04g035360.1, Sb04g032450.1, Sb04g032440.1, Sb04g007630.1, Sb04g007620.1, Sb04g003695.1, Sb03g026030.1, Sb03g026020.1, Sb02g032680.1, Sb02g012390.1, Sb02g012380.1, Sb01g032290.1, Sb01g029800.2, Sb01g029800.1, Sb04g037300.1, Sb04g004850.1, Sb01g030050.1

Identifier: CAROTENOID-PWY
Pathway class: Carotenoids
Linked pathways: zeaxanthin -> crocetin biosynthesis; trans-lycopene -> bixin biosynthesis; β-carotene -> canthaxanthin biosynthesis -> astaxanthin biosynthesis (bacteria, fungi, algae); δ-carotene -> lactucaxanthin biosynthesis; violaxanthin -> capsanthin and capsorubin biosynthesis; antheraxanthin -> capsanthin and capsorubin biosynthesis; geranylgeranyl diphosphate -> geranylgeranyldiphosphate biosynthesis II (plastidic); trans-neoxanthin -> abscisic acid biosynthesis; delta -> 3 -> -isopentenyl-pp -> methylerythritol phosphate pathway
Expected taxonomic range: Viridiplantae
Evidence: computational
